Pathway: Mismatch repair - Amygdalobacter nucleatus
KEGG pathway anq03430
Organism: Amygdalobacter nucleatus (Prokaryotes > Bacteria > Clostridia > Amygdalobacter)
Derived from the reference map by orthology, which does not show that the pathway is active here.
Class: Genetic Information Processing > Replication and repair

DNA mismatch repair (MMR) is a highly conserved biological pathway that plays a key role in maintaining genomic stability. MMR corrects DNA mismatches generated during DNA replication, thereby preventing mutations from becoming permanent in dividing cells. MMR also suppresses homologous recombination and was recently shown to play a role in DNA damage signaling. Defects in MMR are associated with genome-wide instability, predisposition to certain types of cancer including HNPCC, resistance to certain chemotherapeutic agents, and abnormalities in meiosis and sterility in mammalian systems. The Escherichia coli MMR pathway has been extensively studied and is well characterized. In E. coli, the mismatch-activated MutS-MutL-ATP complex licenses MutH to incise the nearest unmethylated GATC sequence. UvrD and an exonuclease generate a gap. This gap is filled by pol III and DNA ligase. The GATC sites are then methylated by Dam. Several human MMR proteins have been identified based on their homology to E. coli MMR proteins. These include human homologs of MutS and MutL. Although E. coli MutS and MutL proteins are homodimers, human MutS and MutL homologs are heterodimers. The role of hemimethylated dGATC sites as a signal for strand discrimination is not conserved from E. coli to human. Human MMR is presumed to be nick-directed in vivo, and is thought to discriminate daughter and template strands using a strand-specific nick.

## Genes
mutS (PYS63_03755): DNA mismatch repair protein MutS [K03555]
PYS63_03610: Smr/MutS family protein [K07456]
mutL (PYS63_03760): DNA mismatch repair endonuclease MutL [K03572]
PYS63_03520: AAA family ATPase [K03657; EC 5.6.2.4]
PYS63_05415: UvrD-helicase domain-containing protein [K03657; EC 5.6.2.4]
xseA (PYS63_05535): exodeoxyribonuclease VII large subunit [K03601; EC 3.1.11.6]
xseB (PYS63_05530): exodeoxyribonuclease VII small subunit [K03602; EC 3.1.11.6]
PYS63_05255: DHH family phosphoesterase [K07462; EC 3.1.-.-]
PYS63_02990: single-stranded DNA-binding protein [K03111]
PYS63_03595: DNA polymerase III subunit alpha [K02337; EC 2.7.7.7]
PYS63_03845: PolC-type DNA polymerase III [K03763; EC 2.7.7.7]
dnaN (PYS63_00220): DNA polymerase III subunit beta [K02338; EC 2.7.7.7]
dnaX (PYS63_06365): DNA polymerase III subunit gamma/tau [K02343; EC 2.7.7.7]
holA (PYS63_03115): DNA polymerase III subunit delta [K02340; EC 2.7.7.7]
PYS63_05780: hypothetical protein [K02341; EC 2.7.7.7]
ligA (PYS63_03660): NAD-dependent DNA ligase LigA [K01972; EC 6.5.1.2]
